Homologous recombination - Rhodococcus sacchari
KEGG pathway rsf03440
Organism: Rhodococcus sacchari (Prokaryotes > Bacteria > Actinomycetota > Rhodococcus)
Projected from a reference pathway through KEGG orthologs, so not all of it need apply to this organism.
Only part of this genome's gene assignments is listed here.
Class: Genetic Information Processing > Replication and repair

Homologous recombination (HR) is essential for the accurate repair of DNA double-strand breaks (DSBs), potentially lethal lesions. HR takes place in the late S-G2 phase of the cell cycle and involves the generation of a single-stranded region of DNA, followed by strand invasion, formation of a Holliday junction, DNA synthesis using the intact strand as a template, branch migration and resolution. It is investigated that RecA/Rad51 family proteins play a central role. The breast cancer susceptibility protein Brca2 and the RecQ helicase BLM (Bloom syndrome mutated) are tumor suppressors that maintain genome integrity, at least in part, through HR.

Genes
* ruvC (OED52_09345): crossover junction endodeoxyribonuclease RuvC [K01159; EC 3.1.21.10]
* dnaB (OED52_20275): replicative DNA helicase [K02314; EC 5.6.2.3]
* dnaG (OED52_12725): DNA primase [K02316; EC 2.7.7.101]
* polA (OED52_11580): DNA polymerase I [K02335; EC 2.7.7.7]
* dnaE (OED52_12090): DNA polymerase III subunit alpha [K02337; EC 2.7.7.7]
* dnaN (OED52_00010): DNA polymerase III subunit beta [K02338; EC 2.7.7.7]
* OED52_01385: DNA polymerase III subunit gamma and tau [K02343; EC 2.7.7.7]
* ruvB (OED52_09355): holliday junction DNA helicase RuvB [K03551; EC 5.6.2.4]
* recA (OED52_08845): recombination protein RecA [K03553]
* recX (OED52_08850): regulatory protein [K03565]
* recD (OED52_05470): exodeoxyribonuclease V alpha subunit [K03581; EC 3.1.11.5]
* recC (OED52_05460): exodeoxyribonuclease V gamma subunit [K03583; EC 3.1.11.5]
* recO (OED52_12780): DNA repair protein RecO (recombination protein O) [K03584]
* recF (OED52_00015): DNA replication and repair protein RecF [K03629]
* recN (OED52_11295): DNA repair protein RecN (Recombination protein N) [K03631]
* recG (OED52_08255): ATP-dependent DNA helicase RecG [K03655; EC 5.6.2.4]
